One subsystem of EMBL GEMs Niveispirillum irakense DSM 11586, a genome-scale metabolic model of Niveispirillum irakense DSM 11586: 22 reactions and 26 genes.
The model file names no subsystems; reactions are grouped by the subsystem or pathway that their identifiers have in BiGG, VMH, KEGG or MetaCyc, so a group may be only a fragment of its pathway.

- Ethanol + NADP+ ⇌ Acetaldehyde + H+ + NADPH in the cytosol. Alcohol dehydrogenase (ethanol, NADP) (EC 1.1.1.1, 1.1.1.184, 1.1.1.2), encoded by WP_029014578.1 or WP_029014935.1.
- D-Glycerate 2-phosphate ⇌ H2O + Phosphoenolpyruvate in the cytosol. Enolase (EC 4.2.1.11), encoded by WP_029014322.1.
- ADP + H+ + Phosphoenolpyruvate → ATP + Pyruvate in the cytosol. Pyruvate kinase (EC 2.7.1.40), encoded by WP_029013936.1 or WP_029015079.1.
- CoA + Pyruvate + 2 Oxidized ferredoxin → Acetyl-CoA + CO2 + H+ + 2 Reduced ferredoxin in the cytosol. Pyruvate-ferredoxin oxidoreductase (EC 1.2.7.1, 1.2.7.11), no gene assigned.
- D-Glucose 1-phosphate + H2O → D-Glucose + Phosphate in the periplasm. Glucose-1-phosphatase (EC 3.1.3.10), encoded by WP_051330675.1.
- GTP + Oxaloacetate → CO2 + GDP + Phosphoenolpyruvate in the cytosol. PEPCK re (EC 4.1.1.32), encoded by WP_035705351.1.
- D-Glycerate 2-phosphate ⇌ 3-Phospho-D-glycerate in the cytosol. Phosphoglycerate mutase (EC 5.4.2.12), encoded by WP_029012181.1 or WP_029014226.1 or WP_084437533.1.
- 3-Phospho-D-glycerate + ATP ⇌ 3-Phospho-D-glyceroyl phosphate + ADP in the cytosol. Phosphoglycerate kinase (EC 2.7.2.3), encoded by WP_029011866.1.
- Glyceraldehyde 3-phosphate + NAD+ + Phosphate ⇌ 3-Phospho-D-glyceroyl phosphate + H+ + NADH in the cytosol. Glyceraldehyde-3-phosphate dehydrogenase (EC 1.2.1.59), encoded by WP_029014309.1.
- D-Fructose 1,6-bisphosphate ⇌ Dihydroxyacetone phosphate + Glyceraldehyde 3-phosphate in the cytosol. Fructose-bisphosphate aldolase (EC 4.1.2.13), encoded by WP_029014179.1.
- Dihydroxyacetone phosphate ⇌ Glyceraldehyde 3-phosphate in the cytosol. Triose-phosphate isomerase (EC 5.3.1.1), encoded by WP_029011866.1 or WP_029014318.1.
- D-Fructose 1,6-bisphosphate + H2O → D-Fructose 6-phosphate + Phosphate in the cytosol. Fructose-bisphosphatase (EC 3.1.3.11), encoded by WP_035708792.1.
- ATP + D-Fructose 6-phosphate → ADP + D-Fructose 1,6-bisphosphate + H+ in the cytosol. Phosphofructokinase (EC 2.7.1.11), encoded by WP_029013976.1.
- D-Glucose 6-phosphate ⇌ D-Fructose 6-phosphate in the cytosol. Glucose-6-phosphate isomerase (EC 5.3.1.9), encoded by WP_029013767.1.
- D-Glucose 1-phosphate + H2O → D-Glucose + Phosphate in the cytosol. Glucose-1-phosphatase (EC 3.1.3.10), encoded by WP_051330675.1.
- ATP + D-Glucose → ADP + D-Glucose 6-phosphate + H+ in the cytosol. Hexokinase (D-glucose:ATP) (EC 2.7.1.2), encoded by WP_029013160.1 or WP_029015077.1 or WP_035707150.1.
- Glycogen → Branching glycogen in the cytosol. 1,4-alpha-glucan branching enzyme (glycogen -> bglycogen) (EC 2.4.1.18), encoded by WP_029014594.1.
- Branching glycogen + Phosphate → D-Glucose 1-phosphate in the cytosol. Glycogen phosphorylase (EC 2.4.1.1), encoded by WP_029014170.1.
- ATP + D-Glucose 1-phosphate + H+ → ADPglucose + Diphosphate in the cytosol. Glucose-1-phosphate adenylyltransferase (EC 2.7.7.27), encoded by WP_029012002.1 or WP_084438153.1.
- ADPglucose → ADP + Glycogen + H+ in the cytosol. Glycogen synthase (ADPGlc) (EC 2.4.1.21), encoded by WP_029013655.1.
- Glycogen + Phosphate → D-Glucose 1-phosphate in the cytosol. Glycogen phosphorylase, encoded by WP_029014170.1 or WP_029014594.1.
- Branching glycogen → Glycogen in the cytosol. Glycogen debranching enzyme (bglycogen -> glycogen) (EC 2.4.1.18), encoded by WP_051330103.1.

Subsystem: Glycolysis / Gluconeogenesis